Glycosylphosphatidylinositol-anchor biosynthesis in Kocuria coralli

Class: Glycolipid biosynthesis. Proteins placed by automatic annotation (unreviewed entries).

Other members. Genes: FCK90_00440 (A0A5J5L3H1)
